Organism: Beta vulgaris subsp. vulgaris
Source: MapMan bin assignment (MapMan store resource 534)

Genes assigned to this bin (1):
- bv5_124910_htdn

MapMan bin: Cell division > cytokinesis > cell-plate formation > SNARE cell-plate vesicle fusion complex > Qb-SNARE component NPSN11
Identifier: 13.4.2.3.2
Parent bin: Cell division > cytokinesis > cell-plate formation > SNARE cell-plate vesicle fusion complex
